Gut microbiome atlas model msp_0018: Metabolism of xenobiotics by cytochrome P450
Organism: Eisenbergiella massiliensis (metagenomic species pangenome msp_0018)
20 reactions.
The model file names no subsystems; reactions are grouped by the subsystem or pathway that their identifiers have in BiGG, VMH, KEGG or MetaCyc, so a group may be only a fragment of its pathway.

1. 1,2-Dihydronaphthalene-1,2-diol dehydrogenase (rxn04822), EC 1.3.1.20
   NADP + 1,2-Dihydronaphthalene-1,2-diol => NADPH + H+ + 1,2-Naphthalenediol  (cytosol)

2. 2,2-Dichloroacetaldehyde:glutathione R-transferase (rxn04894), EC 2.5.1.18
   S-(2,2-Dichloro-1-hydroxy)ethyl glutathione => GSH + 2,2-Dichloroacetaldehyde  (cytosol)

3. RX:glutathione R-transferase (rxn04809), EC 2.5.1.18
   GSH + (1R,2S)-Naphthalene epoxide => (1R)-Hydroxy-(2R)-glutathionyl-1,2-dihydronaphthalene  (cytosol)

4. RX:glutathione R-transferase (rxn04810), EC 2.5.1.18
   GSH + (1S,2R)-Naphthalene epoxide => (1R)-Glutathionyl-(2R)-hydroxy-1,2-dihydronaphthalene  (cytosol)

5. RX:glutathione R-transferase (rxn04811), EC 2.5.1.18
   GSH + (1S,2R)-Naphthalene epoxide => (1S)-Hydroxy-(2S)-glutathionyl-1,2-dihydronaphthalene  (cytosol)

6. 1-Nitronaphthalene-7,8-oxide:glutathione R-transferase (rxn04830), EC 2.5.1.18
   GSH + 1-Nitronaphthalene-7,8-oxide => 1-Nitro-7-hydroxy-8-glutathionyl-7,8-dihydronaphthalene  (cytosol)

7. 1-Nitronaphthalene-7,8-oxide:glutathione R-transferase (rxn04831), EC 2.5.1.18
   GSH + 1-Nitronaphthalene-7,8-oxide => 1-Nitro-7-glutathionyl-8-hydroxy-7,8-dihydronaphthalene  (cytosol)

8. 1-Nitronaphthalene-5,6-oxide:glutathione R-transferase (rxn04832), EC 2.5.1.18
   GSH + 1-Nitronaphthalene-5,6-oxide => 1-Nitro-5-hydroxy-6-glutathionyl-5,6-dihydronaphthalene  (cytosol)

9. 1-Nitronaphthalene-5,6-oxide:glutathione R-transferase (rxn04833), EC 2.5.1.18
   GSH + 1-Nitronaphthalene-5,6-oxide => 1-Nitro-5-glutathionyl-6-hydroxy-5,6-dihydronaphthalene  (cytosol)

10. Bromobenzene-3,4-oxide:glutathione R-transferase (rxn04872), EC 2.5.1.18
   GSH + Bromobenzene-3,4-oxide <=> 3,4-Dihydro-3-hydroxy-4-S-glutathionyl bromobenzene  (cytosol)

11. Bromobenzene-2,3-oxide:glutathione R-transferase (rxn04873), EC 2.5.1.18
   GSH + Bromobenzene-2,3-oxide <=> 2,3-Dihydro-2-S-glutathionyl-3-hydroxy bromobenzene  (cytosol)

12. Benzo[a]pyrene-4,5-oxide:glutathione R-transferase (rxn04886), EC 2.5.1.18
   GSH + Benzo[a]pyrene-4,5-oxide => 4,5-Dihydro-4-hydroxy-5-S-glutathionyl-benzo[a]pyrene  (cytosol)

13. Benzo[a]pyrene-7,8-diol:glutathione R-transferase (rxn04887), EC 2.5.1.18
   GSH + Benzo[a]pyrene-7,8-diol <=> H2O + 7,8-Dihydro-7-hydroxy-8-S-glutathionyl-benzo[a]pyrene  (cytosol)

14. 1,1-Dichloroethylene epoxide:glutathione R-transferase (rxn04895), EC 2.5.1.18
   GSH + 2,2-Dichlorooxirane <=> H+ + Cl- + 2-(S-Glutathionyl)acetyl chloride  (cytosol)

15. Chloroacetyl chloride:glutathione R-transferase (rxn04896), EC 2.5.1.18
   GSH + Chloroacetyl chloride <=> H+ + Cl- + S-(2-Chloroacetyl)glutathione  (cytosol)

16. Trichloroethene:glutathione R-transferase (rxn04903), EC 2.5.1.18
   GSH + TCE <=> H+ + Cl- + DCVG  (cytosol)

17. 2-(S-Glutathionyl)acetyl chloride:glutathione R-transferase (rxn07181), EC 2.5.1.18
   GSH + 2-(S-Glutathionyl)acetyl chloride <=> H+ + Cl- + 2-(S-Glutathionyl)acetyl glutathione  (cytosol)

18. 1,2-Dibromoethane:glutathione R-transferase (rxn04916), EC 2.5.1.18
   GSH + 1,2-Dibromoethane <=> H+ + 2 HBr + Glutathione episulfonium ion  (cytosol)

19. 2-Bromoacetaldehyde:glutathione R-transferase (rxn04919), EC 2.5.1.18
   GSH + 2-Bromoacetaldehyde <=> H+ + HBr + S-(Formylmethyl)glutathione  (cytosol)

20. Trichloroethanol:NAD+ oxidoreductase (rxn04908), EC 1.1.1.1
   NADH + H+ + Chloral hydrate => H2O + NAD + Trichloroethanol  (cytosol)